Spermidine biosynthesis in Endozoicomonas numazuensis

Class: Amine and polyamine biosynthesis. Proteins placed by automatic annotation (unreviewed entries).

Sub-pathway: spermidine from putrescine
Step 1 of 1: spermidine synthase (EC 2.5.1.16). Genes: speE (GZ78_22595, A0A081NDU6)
  S-adenosyl 3-(methylsulfanyl)propylamine + putrescine = S-methyl-5'-thioadenosine + spermidine + H(+) [RHEA:12721]
